Ubiquinone biosynthesis in Alkalicaulis satelles

Class: Cofactor biosynthesis. Proteins placed by automatic annotation (unreviewed entries).

Member: 4-hydroxybenzoate polyprenyltransferase (EC 2.5.1.39). Genes: ubiA (F1654_13315, A0A5M6Z8Q8)
  all-trans-octaprenyl diphosphate + 4-hydroxybenzoate = 4-hydroxy-3-(all-trans-octaprenyl)benzoate + diphosphate [RHEA:27782]
Member: 2-methoxy-6-polyprenyl-1,4-benzoquinol methylase (EC 2.1.1.201); demethylmenaquinone methyltransferase (EC 2.1.1.163). Genes: ubiE (F1654_11480, A0A5M6ZCG8)
  a 2-methoxy-6-(all-trans-polyprenyl)benzene-1,4-diol + S-adenosyl-L-methionine = a 5-methoxy-2-methyl-3-(all-trans-polyprenyl)benzene-1,4-diol + S-adenosyl-L-homocysteine + H(+) [RHEA:28286]
  a 2-demethylmenaquinol + S-adenosyl-L-methionine = a menaquinol + S-adenosyl-L-homocysteine + H(+) [RHEA:42640]
Member: 3-demethylubiquinol 3-O-methyltransferase (EC 2.1.1.64); 2-polyprenyl-6-hydroxyphenol methylase (EC 2.1.1.222). Genes: ubiG (F1654_07760, A0A5M6ZKD8)
  a 3-demethylubiquinol + S-adenosyl-L-methionine = a ubiquinol + S-adenosyl-L-homocysteine + H(+) [RHEA:44380]
  a 3-(all-trans-polyprenyl)benzene-1,2-diol + S-adenosyl-L-methionine = a 2-methoxy-6-(all-trans-polyprenyl)phenol + S-adenosyl-L-homocysteine + H(+) [RHEA:31411]
Member: 3-demethoxyubiquinol 3-hydroxylase (EC 1.14.99.60). Genes: coq7 (F1654_10520, A0A5M6ZC19)
  a 5-methoxy-2-methyl-3-(all-trans-polyprenyl)benzene-1,4-diol + AH2 + O2 = a 3-demethylubiquinol + A + H2O [RHEA:50908]
Other members. Genes: ubiB (F1654_13715, A0A5M6Z8F5), F1654_09110 (A0A5M6ZNZ4)
